One subsystem of EMBL GEMs Paracoccus isoporae DSM 22220, a genome-scale metabolic model of Paracoccus isoporae DSM 22220: 3 reactions and 3 genes.
The model file names no subsystems; reactions are grouped by the subsystem or pathway that their identifiers have in BiGG, VMH, KEGG or MetaCyc, so a group may be only a fragment of its pathway.

1. Fatty acid  CoA ligase  hexadecanoate, EC 6.2.1.3
   ATP + CoA + Hexadecanoate (n-C16:0) => AMP + Palmitoyl-CoA (n-C16:0CoA) + Diphosphate  (cytosol)
   Genes: WP_090520462.1 or WP_090520638.1 or WP_090523806.1

2. Fatty acid  CoA ligase  hexadecenoate
   ATP + CoA + Hexadecenoate (n-C16:1) => AMP + Hexadecenoyl-CoA (n-C16:1CoA) + Diphosphate  (cytosol)
   Genes: WP_090520462.1 or WP_090520638.1

3. Fatty acid  CoA ligase  octadecenoate
   ATP + CoA + Octadecenoate (n-C18:1) => AMP + Octadecenoyl-CoA (n-C18:1CoA) + Diphosphate  (cytosol)
   Genes: WP_090520462.1 or WP_090520638.1

Subsystem: Fatty acid activation